Pathway: Mannose type O-glycan biosynthesis - Ylistrum balloti (Ballot's saucer scallop)
KEGG pathway yba00515
Organism: Ylistrum balloti (Ballot's saucer scallop) (Eukaryotes > Animals > other Protostomes > Mollusks)
The steps and any description are KEGG's general ones. This genome's genes are matched to them by orthology.
Only part of this genome's gene assignments is listed here.
Class: Metabolism > Glycan biosynthesis and metabolism

Biosynthesis of mammalian O-mannosyl glycans is initiated by the transfer of mannose from mannose-P-Dol to serine or threonine residue, followed by extensions with N-acetylglucosamine (GlcNAc) and galactose (Gal) to generate core M1, M2 and M3 glycans. Core M1 and M2 glycans can then be further attached by fucose residues, sialic acid terminals and sulfatded glucuroinc acid terminals. Core M3 glycan is involved in the synthesis of alpha-dystroglycan, a heavily glycosylated protein found in muscle and brain tissues. Core M3 glycan contains a tandem repeat of ribitol 5-phosphate (Rbo5P) and -alpha3-GlcA-beta3-Xyl- repeating structures. Defects of genes encoding core glycans and modified core M3 glycans are associated with various congenital diseases, such as muscular dystrophies caused by reduced O-mannosylation of alpha-dystroglycan in skeletal muscles.

## O-glycan biosynthesis, mannose type (core M3) (module M00872, partly present)
1) Dolichyl phosphate D-mannose + [Protein]-L-serine => (Man)1 (Ser/Thr)1. Reaction R07620.
2) (Man)1 (Ser/Thr)1 => (GlcNAc)1 (Man)1 (Ser/Thr)1. UDP-N-acetyl-D-glucosamine + G13027 <=> UDP + G13087 (R11407, EC 2.4.1.312). Catalysed by protein O-mannose beta-1,4-N-acetylglucosaminyltransferase: 132556607.
3) (GlcNAc)1 (Man)1 (Ser/Thr)1 => O-mannose core M3. G13087 + UDP-N-acetyl-D-galactosamine <=> O-mannose core M3 + UDP (R12292, EC 2.4.1.313). Catalysed by beta-1,3-N-acetylgalactosaminyltransferase 2: 132542995.
4) O-mannose core M3 => Phospho-core M3. O-mannose core M3 + ATP <=> Phospho-core M3 + ADP (R12293, EC 2.7.1.183). Catalysed by glycoprotein-mannosyl O6-kinase: 132551447.
5) New starting compound: CTP + D-Ribitol 5-phosphate => CDP-ribitol. Reaction R02921.
6) CDP-ribitol + Phospho-core M3 => (GalNAc)1 (GlcNAc)1 (Man)1 (Rib-ol)1 (P)2 (Ser/Thr)1. Phospho-core M3 + CDP-ribitol <=> G13093 + CMP (R12294, EC 2.7.8.-). Catalysed by fukutin: 132565333.
7) (GalNAc)1 (GlcNAc)1 (Man)1 (Rib-ol)1 (P)2 (Ser/Thr)1 => (GalNAc)1 (GlcNAc)1 (Man)1 (Rib-ol)2 (P)3 (Ser/Thr)1. G13093 + CDP-ribitol <=> G13094 + CMP (R12295, EC 2.7.8.-). Catalysed by fukutin-related protein: 132553043.
8) (GalNAc)1 (GlcNAc)1 (Man)1 (Rib-ol)2 (P)3 (Ser/Thr)1 => (GalNAc)1 (GlcNAc)1 (Man)1 (Rib-ol)2 (Xyl)1 (P)3 (Ser/Thr)1. UDP-D-xylose + G13094 <=> UDP + G13095 (R12244, EC 2.4.2.61). Catalysed by alpha-dystroglycan beta1,4-xylosyltransferase: 132556494.
9) (GalNAc)1 (GlcNAc)1 (Man)1 (Rib-ol)2 (Xyl)1 (P)3 (Ser/Thr)1 => (GalNAc)1 (GlcA)1 (GlcNAc)1 (Man)1 (Rib-ol)2 (Xyl)1 (P)3 (Ser/Thr)1. G13095 + UDP-D-glucuronate <=> G13096 + UDP (R12296, EC 2.4.1.-). Catalysed by beta-1,4-glucuronyltransferase 1: 132560952.
10) (GalNAc)1 (GlcA)1 (GlcNAc)1 (Man)1 (Rib-ol)2 (Xyl)1 (P)3 (Ser/Thr)1 => (GalNAc)1 (GlcA)1 (GlcNAc)1 (Man)1 (Rib-ol)2 (Xyl)2 (P)3 (Ser/Thr)1. G13096 + UDP-D-xylose <=> G13097 + UDP (R12297, EC 2.4.2.-). Catalysed by glycosyltransferase-like protein LARGE: 132548773.
11) (GalNAc)1 (GlcA)1 (GlcNAc)1 (Man)1 (Rib-ol)2 (Xyl)2 (P)3 (Ser/Thr)1 => (GalNAc)1 (GlcA)2 (GlcNAc)1 (Man)1 (Rib-ol)2 (Xyl)2 (P)3 (Ser/Thr)1. G13097 + UDP-D-glucuronate <=> G13098 + UDP (R12298, EC 2.4.1.-). Catalysed by glycosyltransferase-like protein LARGE: 132548773.

## Other genes on the map
  132550831: beta-1,4-galactosyltransferase 4-like [K07966; EC 2.4.1.22, 2.4.1.90, 2.4.1.38, 2.4.1.-]
  132550646: beta-1,4-galactosyltransferase 3 [K07968; EC 2.4.1.90, 2.4.1.38, 2.4.1.-]
